A KEGG organism pathway
Organism: Oceanobacillus oncorhynchi (Prokaryotes > Bacteria > Bacilli > Oceanobacillus)
Projected from a reference pathway through KEGG orthologs, so not all of it need apply to this organism.

Reaction sequence 1
1. beta-D-Glucose 6-phosphate => D-Glucono-1,5-lactone 6-phosphate. beta-D-Glucose 6-phosphate + NADP+ <=> D-Glucono-1,5-lactone 6-phosphate + NADPH + H+ (R02736, EC 1.1.1.363, 1.1.1.49). Catalysed by glucose-6-phosphate 1-dehydrogenase: zwf (NP440_19980). Alternatively: beta-D-Glucose 6-phosphate + NAD+ <=> D-Glucono-1,5-lactone 6-phosphate + NADH + H+ (R10907, EC 1.1.1.363). Catalysed by glucose-6-phosphate 1-dehydrogenase: zwf.
2. D-Glucono-1,5-lactone 6-phosphate => 6-Phospho-D-gluconate. D-Glucono-1,5-lactone 6-phosphate + H2O <=> 6-Phospho-D-gluconate (R02035, EC 3.1.1.31). Catalysed by 6-phosphogluconolactonase: NP440_13330.
3. 6-Phospho-D-gluconate => D-Ribulose 5-phosphate. 6-Phospho-D-gluconate + NADP+ <=> D-Ribulose 5-phosphate + CO2 + NADPH + H+ (R01528, EC 1.1.1.44). Catalysed by 6-phosphogluconate dehydrogenase: gndA (NP440_01260), gnd (NP440_02965). Alternatively: 6-Phospho-D-gluconate + NAD+ <=> D-Ribulose 5-phosphate + CO2 + NADH + H+ (R10221, EC 1.1.1.343). Catalysed by 6-phosphogluconate dehydrogenase: gndA, gnd.
4. D-Ribulose 5-phosphate <=> D-Xylulose 5-phosphate (R01529, EC 5.1.3.1). Catalysed by ribulose-phosphate 3-epimerase: rpe (NP440_15060).
5. From the product of step 3: D-Ribulose 5-phosphate <=> D-Ribose 5-phosphate. D-Ribose 5-phosphate <=> D-Ribulose 5-phosphate (R01056, EC 5.3.1.6). Catalysed by ribose 5-phosphate isomerase A: rpiA (NP440_18285), rpiA (NP440_18595); ribose 5-phosphate isomerase B: NP440_01425.
6. D-Ribose 5-phosphate + D-Xylulose 5-phosphate <=> Sedoheptulose 7-phosphate + D-Glyceraldehyde 3-phosphate. Sedoheptulose 7-phosphate + D-Glyceraldehyde 3-phosphate <=> D-Ribose 5-phosphate + D-Xylulose 5-phosphate (R01641, EC 2.2.1.1). Catalysed by transketolase: tkt (NP440_13740), tkt (NP440_01415), NP440_03660, NP440_03665, tkt (NP440_06470).
7. Sedoheptulose 7-phosphate + D-Glyceraldehyde 3-phosphate <=> D-Erythrose 4-phosphate + D-Fructose 6-phosphate (R08575, EC 2.2.1.2). Catalysed by transaldolase: fsa (NP440_20300).
8. D-Erythrose 4-phosphate + D-Xylulose 5-phosphate <=> D-Fructose 6-phosphate + D-Glyceraldehyde 3-phosphate. D-Fructose 6-phosphate + D-Glyceraldehyde 3-phosphate <=> D-Erythrose 4-phosphate + D-Xylulose 5-phosphate (R01067, EC 2.2.1.1). Catalysed by transketolase: tkt, NP440_03660, NP440_03665.
9. D-Fructose 6-phosphate <=> alpha-D-Glucose 6-phosphate. alpha-D-Glucose 6-phosphate <=> D-Fructose 6-phosphate (R13199, EC 5.3.1.9). Catalysed by glucose-6-phosphate isomerase: NP440_16695.
10. alpha-D-Glucose 6-phosphate <=> beta-D-Glucose 6-phosphate (R02739, EC 5.3.1.9). Catalysed by glucose-6-phosphate isomerase: NP440_16695.

Reaction sequence 2
1. D-Ribulose 5-phosphate + Formaldehyde <=> D-arabino-Hex-3-ulose 6-phosphate (R05338, EC 4.1.2.43). Catalysed by 3-hexulose-6-phosphate synthase: hxlA (NP440_16420), hxlA (NP440_00980).
2. D-arabino-Hex-3-ulose 6-phosphate <=> D-Fructose 6-phosphate (R05339, EC 5.3.1.27). Catalysed by 6-phospho-3-hexuloisomerase: hxlB (NP440_16415), hxlB (NP440_18620), hxlB (NP440_00985).
3. D-Fructose 6-phosphate => D-Fructose 1,6-bisphosphate. ATP + D-Fructose 6-phosphate <=> ADP + D-Fructose 1,6-bisphosphate (R00756, EC 2.7.1.11). Catalysed by 6-phosphofructokinase 1: pfkA (NP440_15770); ATP-dependent phosphofructokinase / diphosphate-dependent phosphofructokinase: NP440_03630.
4. D-Fructose 1,6-bisphosphate <=> D-Glyceraldehyde 3-phosphate. D-Fructose 1,6-bisphosphate <=> Glycerone phosphate + D-Glyceraldehyde 3-phosphate (R01068, EC 4.1.2.13). Catalysed by fructose-bisphosphate aldolase, class I: NP440_21350; fructose-bisphosphate aldolase, class II: NP440_17630, fba (NP440_20305), NP440_21375, NP440_03475.

Further reactions
  2-Dehydro-3-deoxy-6-phospho-D-gluconate <=> D-Glyceraldehyde 3-phosphate + Pyruvate (R05605, EC 4.1.2.14). Catalysed by 2-dehydro-3-deoxyphosphogluconate aldolase / (4S)-4-hydroxy-2-oxoglutarate aldolase: NP440_18615.
  D-Ribose 5-phosphate <=> 5-Phospho-alpha-D-ribose 1-diphosphate. ATP + D-Ribose 5-phosphate <=> AMP + 5-Phospho-alpha-D-ribose 1-diphosphate (R01049, EC 2.7.6.1). Catalysed by ribose-phosphate pyrophosphokinase: NP440_19080, NP440_00305.
  2-Dehydro-3-deoxy-D-gluconate => 2-Dehydro-3-deoxy-6-phospho-D-gluconate. ATP + 2-Dehydro-3-deoxy-D-gluconate <=> ADP + 2-Dehydro-3-deoxy-6-phospho-D-gluconate (R01541, EC 2.7.1.45). Catalysed by 2-dehydro-3-deoxygluconokinase: NP440_21815.
  D-Fructose 6-phosphate <=> D-Fructose 1,6-bisphosphate. Diphosphate + D-Fructose 6-phosphate <=> Orthophosphate + D-Fructose 1,6-bisphosphate (R00764, EC 2.7.1.90). Catalysed by ATP-dependent phosphofructokinase / diphosphate-dependent phosphofructokinase: NP440_03630.
  D-Fructose 1,6-bisphosphate => D-Fructose 6-phosphate. D-Fructose 1,6-bisphosphate + H2O <=> D-Fructose 6-phosphate + Orthophosphate (R00762, EC 3.1.3.11). Catalysed by fructose-1,6-bisphosphatase II: glpX (NP440_00655); fructose-1,6-bisphosphatase III: NP440_03845.
  alpha-D-Glucose 6-phosphate <=> beta-D-Fructose 6-phosphate (R02740, EC 5.3.1.9). Catalysed by glucose-6-phosphate isomerase: NP440_16695.
  D-Gluconic acid => 6-Phospho-D-gluconate. ATP + D-Gluconic acid <=> ADP + 6-Phospho-D-gluconate (R01737, EC 2.7.1.12). Catalysed by gluconokinase: gntK (NP440_02955).
  D-Gluconic acid => 2-Keto-D-gluconic acid. D-Gluconic acid + FAD <=> 2-Keto-D-gluconic acid + FADH2 (R01741, EC 1.1.99.3). Catalysed by gluconate 2-dehydrogenase alpha chain: NP440_11665; gluconate 2-dehydrogenase gamma chain: NP440_11660.
  D-Ribose <=> D-Ribose 5-phosphate. ATP + D-Ribose <=> ADP + D-Ribose 5-phosphate (R01051, EC 2.7.1.15). Catalysed by ribokinase: rbsK (NP440_19515), rbsK (NP440_21600), NP440_05920.
  alpha-D-Ribose 1-phosphate <=> D-Ribose 5-phosphate (R01057, EC 5.4.2.2, 5.4.2.7). Catalysed by phosphoglucomutase: NP440_03130; phosphopentomutase: deoB (NP440_12365).
  2-Deoxy-D-ribose 1-phosphate <=> 2-Deoxy-D-ribose 5-phosphate (R02749, EC 5.4.2.7). Catalysed by phosphopentomutase: deoB.
  2-Deoxy-D-ribose 5-phosphate <=> D-Glyceraldehyde 3-phosphate. 2-Deoxy-D-ribose 5-phosphate <=> D-Glyceraldehyde 3-phosphate + Acetaldehyde (R01066, EC 4.1.2.4). Catalysed by deoxyribose-phosphate aldolase: deoC (NP440_14260).
  Deoxyribose <=> 2-Deoxy-D-ribose 5-phosphate. 2-Deoxy-D-ribose 5-phosphate + ADP <=> Deoxyribose + ATP (R02750, EC 2.7.1.15). Catalysed by ribokinase: rbsK, NP440_05920.
  2-Amino-2-deoxy-D-gluconate => D-Glucosaminate-6-phosphate. 2-Amino-2-deoxy-D-gluconate + Protein N(pi)-phospho-L-histidine <=> D-Glucosaminate-6-phosphate + Protein histidine (R10407, EC 2.7.1.203). Catalysed by D-glucosaminate PTS system EIIB component: NP440_16450; D-glucosaminate PTS system EIIC component: NP440_16445; D-glucosaminate PTS system EIID component: NP440_16440.

The pathway described above: Pentose phosphate pathway - Oceanobacillus oncorhynchi
KEGG pathway oon00030
Class: Metabolism > Carbohydrate metabolism

The pentose phosphate pathway is a process of glucose turnover that produces NADPH as reducing equivalents and pentoses as essential parts of nucleotides. There are two different phases in the pathway. One is irreversible oxidative phase in which glucose-6P is converted to ribulose-5P by oxidative decarboxylation, and NADPH is generated. The other is reversible non-oxidative phase in which phosphorylated sugars are interconverted to generate xylulose-5P, ribulose-5P, and ribose-5P. Phosphoribosyl pyrophosphate (PRPP) formed from ribose-5P is an activated compound used in the biosynthesis of histidine and purine/pyrimidine nucleotides. This pathway map also shows the Entner-Doudoroff pathway where 6-P-gluconate is dehydrated and then cleaved into pyruvate and glyceraldehyde-3P.

Modules complete in this genome
  Formaldehyde assimilation, ribulose monophosphate pathway (M00345)
  Pentose phosphate pathway (Pentose phosphate cycle) (M00004)
  PRPP biosynthesis, ribose-5P => PRPP (M00005)
  Pentose phosphate pathway, oxidative phase, glucose-6P => ribulose-5P (M00006)
  Pentose phosphate pathway, non-oxidative phase, fructose-6P => ribose-5P (M00007)
  Pentose phosphate pathway, archaea, fructose-6P => ribose-5P (M00580)
